S-adenosylmethioninamine biosynthesis in Sphingomonas baiyangensis

Class: Amine and polyamine biosynthesis. Proteins placed by automatic annotation (unreviewed entries).

Sub-pathway: S-adenosylmethioninamine from S-adenosyl-L-methionine
Step 1 of 1: adenosylmethionine decarboxylase (EC 4.1.1.50). Genes: speD (FBR43_00650, A0A4V5PUC6)
  S-adenosyl-L-methionine + H(+) = S-adenosyl 3-(methylsulfanyl)propylamine + CO2 [RHEA:15981]
